Organism: Calamus simplicifolius
Source: MapMan bin assignment (PLAZA 5.0)

Component VPS23 (2):
CALSI_Maker00037365, CALSI_Maker00031879

Component VPS28 (2):
CALSI_Maker00002332, CALSI_Maker00015618

Component VPS37 (2):
CALSI_Maker00016696, CALSI_Maker00011001

Auxiliary VPS23-interacting component SH3P2 (1):
CALSI_Maker00029872

MapMan bin: Vesicle trafficking > endocytic trafficking > ESCRT-mediated sorting > ESCRT-I complex
Identifier: 22.4.1.1
Parent bin: Vesicle trafficking > endocytic trafficking > ESCRT-mediated sorting
Child terms with annotated genes: Vesicle trafficking > endocytic trafficking > ESCRT-mediated sorting > ESCRT-I complex > component VPS23 (2); Vesicle trafficking > endocytic trafficking > ESCRT-mediated sorting > ESCRT-I complex > component VPS28 (2); Vesicle trafficking > endocytic trafficking > ESCRT-mediated sorting > ESCRT-I complex > component VPS37 (2); Vesicle trafficking > endocytic trafficking > ESCRT-mediated sorting > ESCRT-I complex > auxiliary VPS23-interacting component SH3P2 (1)
